MapMan bin: Cell wall organisation > pectin > modification and degradation
Species: Musa acuminata
Database: MapMan bin assignment (PLAZA 5.0)
Identifier: 21.3.5
Parent bin: Cell wall organisation > pectin
Child terms with annotated genes: Cell wall organisation > pectin > modification and degradation > polygalacturonase activities (14); Cell wall organisation > pectin > modification and degradation > pectate lyase (17); Cell wall organisation > pectin > modification and degradation > pectin lyase (1); Cell wall organisation > pectin > modification and degradation > pectin acetylesterase (13)

Cell wall organisation > pectin > modification and degradation > polygalacturonase activities (14):
Ma01_g21350 Ma01_g16370 Ma03_g32230 Ma02_g16140 Ma01_g06340 Ma02_g04450 Ma04_g31040 Ma03_g26520 Ma04_g02960 Ma08_g27630 Ma10_g09950 Ma06_g23580 Ma05_g08780 Ma02_g03440

Cell wall organisation > pectin > modification and degradation > pectate lyase (17):
Ma02_g18600, Ma03_g00210, Ma03_g13710, Ma03_g14840, Ma04_g23110, Ma04_g31650, Ma04_g33260, Ma05_g15530, Ma06_g02530, Ma06_g30000, Ma07_g04670, Ma07_g08680, Ma08_g12630, Ma10_g21020, Ma10_g28220, Ma11_g02190, Ma11_g20270

Cell wall organisation > pectin > modification and degradation > pectin lyase (1):
Ma05_g03980

Cell wall organisation > pectin > modification and degradation > pectin acetylesterase (13):
Ma02_g20280, Ma04_g18920, Ma04_g18910, Ma05_g06890, Ma11_g03750, Ma07_g07240, Ma07_g07250, Ma05_g20750, Ma07_g07270, Ma06_g21790, Ma06_g21800, Ma04_g28350, Ma08_g15860
